# Tryptophan metabolism - Levilactobacillus koreensis
KEGG pathway lko00380
Organism: Levilactobacillus koreensis (Prokaryotes > Bacteria > Bacilli > Levilactobacillus)
The steps and any description are KEGG's general ones. This genome's genes are matched to them by orthology.
Class: Metabolism > Amino acid metabolism

Reactions:
- (Indol-3-yl)acetamide => Indole-3-acetate. (Indol-3-yl)acetamide + H2O <=> Indole-3-acetate + Ammonia (R03096, EC 3.5.1.4). Catalysed by amidase: ABN16_02615, ABN16_11425.
- 2-Oxoadipate => Glutaryl-CoA. 2-Oxoadipate + CoA + NAD+ <=> Glutaryl-CoA + CO2 + NADH + H+ (R01933, EC 1.2.1.-). Catalysed by dihydrolipoyl dehydrogenase: ABN16_11540.
- Acetoacetyl-CoA => Acetyl-CoA. 2 Acetyl-CoA <=> CoA + Acetoacetyl-CoA (R00238, EC 2.3.1.9). Catalysed by acetyl-CoA C-acetyltransferase: ABN16_05920.

Compounds on the reference map, across all species:
Acetyl-CoA; L-Tryptophan; Anthranilate; 2-Oxoadipate; L-Kynurenine; Indolepyruvate; Acetoacetyl-CoA; Tryptamine; Indole; Glutaryl-CoA; 3-Hydroxyanthranilate; Indole-3-acetaldehyde; 5-Hydroxy-L-tryptophan; Serotonin; Crotonoyl-CoA; Indole-3-acetate; Indole-3-ethanol; N-Acetylserotonin; 7,8-Dihydroxykynurenate; (S)-3-Hydroxybutanoyl-CoA; 7,8-Dihydro-7,8-dihydroxykynurenate; 4-(2-Aminophenyl)-2,4-dioxobutanoate; Melatonin; 4-Hydroxy-2-quinolinecarboxylic acid; 2-Aminophenol; 2-Aminophenoxazin-3-one; N-Acetylisatin; 2-Aminomuconate; N-Acetylindoxyl; Xanthurenic acid; (Indol-3-yl)acetamide; L-Formylkynurenine; 2,3-Dihydroxyindole; Indole-3-acetaldehyde oxime; 3-Indoleacetonitrile; 3-Hydroxy-L-kynurenine; (Indol-3-yl)glycolaldehyde; gamma-Oxalocrotonate; 2-Formylaminobenzaldehyde; Quinolinate; 2-Aminomuconate semialdehyde; 2-Amino-3-carboxymuconate semialdehyde; 5-Hydroxyindoleacetaldehyde; 5-Hydroxyindoleacetate; 3-Hydroxykynurenamine; 4,8-Dihydroxyquinoline; 5-Hydroxykynurenamine; 4,6-Dihydroxyquinoline; Cinnavalininate; 5-(3'-Carboxy-3'-oxopropenyl)-4,6-dihydroxypicolinate; Formyl-N-acetyl-5-methoxykynurenamine; 6-Hydroxymelatonin; 3-Methylindolepyruvate; 4-(2-Amino-3-hydroxyphenyl)-2,4-dioxobutanoate; 5-Hydroxyindolepyruvate; Formyl-5-hydroxykynurenamine; 5-Hydroxy-N-formylkynurenine; 5-Hydroxykynurenine; 4-(2-Amino-5-hydroxyphenyl)-2,4-dioxobutanoate; Formylanthranilate; 5-(2'-Formylethyl)-4,6-dihydroxypicolinate; 5-(2'-Carboxyethyl)-4,6-dihydroxypicolinate; 5-(3'-Carboxy-3'-oxopropyl)-4,6-dihydroxypicolinate; Indoxyl; 5-Methoxytryptamine; 5-Methoxyindoleacetate; 6-Hydroxykynurenate; 8-Methoxykynurenate; 3-Methoxyanthranilate; 5-Hydroxyindoleacetylglycine; 3-Methyldioxyindole; 2-Formaminobenzoylacetate; Glucobrassicin; N-Methylserotonin; N-Methyltryptamine; Skatole; Picolinic acid; Indolylmethylthiohydroximate; Indolylmethyl-desulfoglucosinolate; S-(Indolylmethylthiohydroximoyl)-L-cysteine; N-Hydroxyl-tryptamine; (R)-(Indol-3-yl)lactate; 2-Oxoindole-3-acetate; Didemethylasterriquinone D

Related pathways:
- Glycolysis / Gluconeogenesis; Benzoate degradation; Aminobenzoate degradation; Nicotinate and nicotinamide metabolism
